# Protein homeostasis > ubiquitin-proteasome system > ubiquitin-fold protein deconjugation > SUMO deconjugation > protease *(SPF)

Organism: Solanum tuberosum
Source: MapMan bin assignment (Mercator4 v7, UniTato)

Genes assigned to this bin (2):
- Soltu.DM.01G045100
- Soltu.DM.11G010170

Identifier: 19.2.3.2.2
Parent bin: Protein homeostasis > ubiquitin-proteasome system > ubiquitin-fold protein deconjugation > SUMO deconjugation
